Steroid degradation - Microvirga sp. 17 mud 1-3
KEGG pathway miv00984
Organism: Microvirga sp. 17 mud 1-3 (Prokaryotes > Bacteria > Alphaproteobacteria > Microvirga)
Projected from a reference pathway through KEGG orthologs, so not all of it need apply to this organism.
Class: Metabolism > Xenobiotics biodegradation and metabolism

[Reactions]
Testosterone => Androstenedione. Testosterone + NAD+ <=> Androstenedione + NADH + H+ (R01836, EC 1.1.1.51). Catalysed by 3(or 17)beta-hydroxysteroid dehydrogenase: C4E04_06100.
Testosterone => Androstenedione. Testosterone + NADP+ <=> Androstenedione + NADPH + H+ (R01838, EC 1.1.1.51). Catalysed by 3(or 17)beta-hydroxysteroid dehydrogenase: C4E04_06100.
Epiandrosterone => 5alpha-Androstane-3,17-dione. Epiandrosterone + NAD+ <=> 5alpha-Androstane-3,17-dione + NADH + H+ (R09956, EC 1.1.1.51). Catalysed by 3(or 17)beta-hydroxysteroid dehydrogenase: C4E04_06100.
Dehydroepiandrosterone => 5-Androstene-3,17-dione. Dehydroepiandrosterone + NAD+ <=> 5-Androstene-3,17-dione + NADH + H+ (R09957, EC 1.1.1.51). Catalysed by 3(or 17)beta-hydroxysteroid dehydrogenase: C4E04_06100.
